A KEGG organism pathway
Organism: Ktedonosporobacter rubrisoli (Prokaryotes > Bacteria > Chloroflexota > Ktedonosporobacter)
Genes are placed on KEGG's reference pathway by orthology. The organism may not use every step.

## Reaction sequence 1 (genes listed for only part of it)
(1) AMP => IMP. Reaction R00181. No gene is listed for this step.
(2) IMP => Inosine. IMP + H2O <=> Inosine + Orthophosphate (R01126, EC 3.1.3.5). Catalysed by 5'-nucleotidase: EPA93_04110.
(3) From the substrate of step 1: AMP => Adenosine. AMP + H2O <=> Adenosine + Orthophosphate (R00183, EC 3.1.3.5). Catalysed by 5'-nucleotidase: EPA93_04110.
(4) Adenosine => Inosine. Adenosine + H2O <=> Inosine + Ammonia (R01560, EC 3.5.4.4). Catalysed by adenosine deaminase: add (EPA93_12060); purine-nucleoside/S-methyl-5'-thioadenosine phosphorylase / adenosine deaminase: pgeF (EPA93_37720).
(5) Inosine <=> Hypoxanthine. Inosine + Orthophosphate <=> Hypoxanthine + alpha-D-Ribose 1-phosphate (R01863, EC 2.4.2.1). Catalysed by purine-nucleoside phosphorylase: EPA93_41170; purine-nucleoside/S-methyl-5'-thioadenosine phosphorylase / adenosine deaminase: pgeF.
(6) Hypoxanthine => Xanthine. Hypoxanthine + NAD+ + H2O <=> Xanthine + NADH + H+ (R01768, EC 1.17.1.4). Catalysed by xanthine dehydrogenase YagR molybdenum-binding subunit: EPA93_27860; xanthine dehydrogenase YagS FAD-binding subunit: EPA93_27855; xanthine dehydrogenase YagT iron-sulfur-binding subunit: EPA93_27850.
(7) Xanthine => Urate. Xanthine + NAD+ + H2O <=> Urate + NADH + H+ (R02103, EC 1.17.1.4). Catalysed by xanthine dehydrogenase YagR molybdenum-binding subunit: EPA93_27860; xanthine dehydrogenase YagS FAD-binding subunit: EPA93_27855; xanthine dehydrogenase YagT iron-sulfur-binding subunit: EPA93_27850.

## Reaction sequence 2
(1) IMP => Xanthosine 5'-phosphate. IMP + NAD+ + H2O <=> Xanthosine 5'-phosphate + NADH + H+ (R01130, EC 1.1.1.205). Catalysed by IMP dehydrogenase: guaB (EPA93_21810).
(2) Xanthosine 5'-phosphate => GMP. ATP + Xanthosine 5'-phosphate + Ammonia <=> AMP + Diphosphate + GMP (R01230, EC 6.3.5.2). Catalysed by GMP synthase (glutamine-hydrolysing): guaA (EPA93_32985). Alternatively: ATP + Xanthosine 5'-phosphate + L-Glutamine + H2O <=> AMP + Diphosphate + GMP + L-Glutamate (R01231, EC 6.3.5.2). Catalysed by GMP synthase (glutamine-hydrolysing): guaA.
(3) GMP <=> GDP. ATP + GMP <=> ADP + GDP (R00332, EC 2.7.4.8). Catalysed by guanylate kinase: EPA93_41705.
(4) GDP <=> GTP. ATP + GDP <=> ADP + GTP (R00330, EC 2.7.4.6). Catalysed by nucleoside-diphosphate kinase: EPA93_46705.

## Reaction sequence 3
(1) IMP => N6-(1,2-Dicarboxyethyl)-AMP. GTP + IMP + L-Aspartate <=> GDP + Orthophosphate + N6-(1,2-Dicarboxyethyl)-AMP (R01135, EC 6.3.4.4). Catalysed by adenylosuccinate synthase: EPA93_00920, EPA93_42185.
(2) N6-(1,2-Dicarboxyethyl)-AMP => AMP. N6-(1,2-Dicarboxyethyl)-AMP <=> Fumarate + AMP (R01083, EC 4.3.2.2). Catalysed by adenylosuccinate lyase: EPA93_39720.
(3) AMP <=> ADP. ATP + AMP <=> 2 ADP (R00127, EC 2.7.4.3). Catalysed by adenylate kinase: EPA93_30660.
(4) ADP <=> ATP. ATP + NDP <=> ADP + Nucleoside triphosphate (R00331, EC 2.7.4.6). Catalysed by nucleoside-diphosphate kinase: EPA93_46705.

## Reaction sequence 4
(1) ADP => dADP. dADP + Thioredoxin disulfide + H2O <=> Thioredoxin + ADP (R02017, EC 1.17.4.1). Catalysed by ribonucleoside-diphosphate reductase alpha chain: EPA93_24295, EPA93_43545; ribonucleoside-diphosphate reductase beta chain: EPA93_32370, EPA93_24290.
(2) dADP <=> dATP. ATP + dADP <=> ADP + dATP (R01137, EC 2.7.4.6). Catalysed by nucleoside-diphosphate kinase: EPA93_46705.
(3) New starting compound: GDP => dGDP. dGDP + Thioredoxin disulfide + H2O <=> GDP + Thioredoxin (R02019, EC 1.17.4.1). Catalysed by ribonucleoside-diphosphate reductase alpha chain: EPA93_24295, EPA93_43545; ribonucleoside-diphosphate reductase beta chain: EPA93_32370, EPA93_24290.
(4) dGDP <=> dGTP. ATP + dGDP <=> ADP + dGTP (R01857, EC 2.7.4.6). Catalysed by nucleoside-diphosphate kinase: EPA93_46705.
(5) New starting compound: CDP => dCDP. dCDP + Thioredoxin disulfide + H2O <=> Thioredoxin + CDP (R02024, EC 1.17.4.1). Catalysed by ribonucleoside-diphosphate reductase alpha chain: EPA93_24295, EPA93_43545; ribonucleoside-diphosphate reductase beta chain: EPA93_32370, EPA93_24290.
(6) dCDP => dCTP. ATP + dCDP <=> ADP + dCTP (R02326, EC 2.7.4.6). Catalysed by nucleoside-diphosphate kinase: EPA93_46705.
(7) New starting compound: UDP => dUDP. dUDP + Thioredoxin disulfide + H2O <=> Thioredoxin + UDP (R02018, EC 1.17.4.1). Catalysed by ribonucleoside-diphosphate reductase alpha chain: EPA93_24295, EPA93_43545; ribonucleoside-diphosphate reductase beta chain: EPA93_32370, EPA93_24290.
(8) dUDP => dUTP. ATP + dUDP <=> ADP + dUTP (R02331, EC 2.7.4.6). Catalysed by nucleoside-diphosphate kinase: EPA93_46705.

## Reaction sequence 5 (genes listed for only part of it)
(1) 5-Phospho-alpha-D-ribose 1-diphosphate + L-Glutamine => 5-Phosphoribosylamine. 5-Phosphoribosylamine + Diphosphate + L-Glutamate <=> L-Glutamine + 5-Phospho-alpha-D-ribose 1-diphosphate + H2O (R01072, EC 2.4.2.14). Catalysed by amidophosphoribosyltransferase: purF (EPA93_31390).
(2) 5-Phosphoribosylamine => 5'-Phosphoribosylglycinamide. ATP + 5-Phosphoribosylamine + Glycine <=> ADP + Orthophosphate + 5'-Phosphoribosylglycinamide (R04144, EC 6.3.4.13). Catalysed by phosphoribosylamine---glycine ligase: purD (EPA93_31395).
(3) 5'-Phosphoribosylglycinamide => 5'-Phosphoribosyl-N-formylglycinamide. 10-Formyltetrahydrofolate + 5'-Phosphoribosylglycinamide <=> Tetrahydrofolate + 5'-Phosphoribosyl-N-formylglycinamide (R04325, EC 2.1.2.2). Catalysed by phosphoribosylglycinamide formyltransferase 1: EPA93_31405.
(4) 5'-Phosphoribosyl-N-formylglycinamide => 2-(Formamido)-N1-(5'-phosphoribosyl)acetamidine. ATP + 5'-Phosphoribosyl-N-formylglycinamide + L-Glutamine + H2O <=> ADP + Orthophosphate + 2-(Formamido)-N1-(5'-phosphoribosyl)acetamidine + L-Glutamate (R04463, EC 6.3.5.3). Catalysed by phosphoribosylformylglycinamidine synthase subunit PurSL: purL (EPA93_31375).
(5) 2-(Formamido)-N1-(5'-phosphoribosyl)acetamidine => Aminoimidazole ribotide. ATP + 2-(Formamido)-N1-(5'-phosphoribosyl)acetamidine <=> ADP + Orthophosphate + Aminoimidazole ribotide (R04208, EC 6.3.3.1). Catalysed by phosphoribosylformylglycinamidine cyclo-ligase: EPA93_31380.
(6) Aminoimidazole ribotide => 5-Carboxyamino-1-(5-phospho-D-ribosyl)imidazole. Reaction R07404. No gene is listed for this step.
(7) 5-Carboxyamino-1-(5-phospho-D-ribosyl)imidazole <=> 1-(5-Phospho-D-ribosyl)-5-amino-4-imidazolecarboxylate (R07405, EC 5.4.99.18). Catalysed by 5-(carboxyamino)imidazole ribonucleotide mutase: EPA93_31400.
(8) 1-(5-Phospho-D-ribosyl)-5-amino-4-imidazolecarboxylate <=> 1-(5'-Phosphoribosyl)-5-amino-4-(N-succinocarboxamide)-imidazole. ATP + 1-(5-Phospho-D-ribosyl)-5-amino-4-imidazolecarboxylate + L-Aspartate <=> ADP + Orthophosphate + 1-(5'-Phosphoribosyl)-5-amino-4-(N-succinocarboxamide)-imidazole (R04591, EC 6.3.2.6). Catalysed by phosphoribosylaminoimidazole-succinocarboxamide synthase: EPA93_31385.
(9) 1-(5'-Phosphoribosyl)-5-amino-4-(N-succinocarboxamide)-imidazole <=> 1-(5'-Phosphoribosyl)-5-amino-4-imidazolecarboxamide. 1-(5'-Phosphoribosyl)-5-amino-4-(N-succinocarboxamide)-imidazole <=> Fumarate + 1-(5'-Phosphoribosyl)-5-amino-4-imidazolecarboxamide (R04559, EC 4.3.2.2). Catalysed by adenylosuccinate lyase: EPA93_39720.
(10) 1-(5'-Phosphoribosyl)-5-amino-4-imidazolecarboxamide => 1-(5'-Phosphoribosyl)-5-formamido-4-imidazolecarboxamide. 10-Formyltetrahydrofolate + 1-(5'-Phosphoribosyl)-5-amino-4-imidazolecarboxamide <=> Tetrahydrofolate + 1-(5'-Phosphoribosyl)-5-formamido-4-imidazolecarboxamide (R04560, EC 2.1.2.3). Catalysed by phosphoribosylaminoimidazolecarboxamide formyltransferase / IMP cyclohydrolase: purH (EPA93_35755), EPA93_27595.
(11) 1-(5'-Phosphoribosyl)-5-formamido-4-imidazolecarboxamide <=> IMP. IMP + H2O <=> 1-(5'-Phosphoribosyl)-5-formamido-4-imidazolecarboxamide (R01127, EC 3.5.4.10). Catalysed by phosphoribosylaminoimidazolecarboxamide formyltransferase / IMP cyclohydrolase: purH, EPA93_27595.

## Reaction sequence 6 (genes listed for only part of it)
(1) Xanthine => Urate. Reaction R02103 (EPA93_27860, EPA93_27855, EPA93_27850), as in step 7 of reaction sequence 1.
(2) Urate => 5-Hydroxyisourate. Urate + Oxygen + H2O <=> 5-Hydroxyisourate + Hydrogen peroxide (R02106, EC 1.7.3.3). Catalysed by urate oxidase / 2-oxo-4-hydroxy-4-carboxy-5-ureidoimidazoline decarboxylase: pucL (EPA93_23380).
(3) 5-Hydroxyisourate => 5-Hydroxy-2-oxo-4-ureido-2,5-dihydro-1H-imidazole-5-carboxylate. 5-Hydroxyisourate + H2O <=> 5-Hydroxy-2-oxo-4-ureido-2,5-dihydro-1H-imidazole-5-carboxylate (R06601, EC 3.5.2.17). Catalysed by 5-hydroxyisourate hydrolase: uraH (EPA93_23385).
(4) 5-Hydroxy-2-oxo-4-ureido-2,5-dihydro-1H-imidazole-5-carboxylate => (S)-Allantoin. 5-Hydroxy-2-oxo-4-ureido-2,5-dihydro-1H-imidazole-5-carboxylate <=> (S)-Allantoin + CO2 (R06604, EC 4.1.1.97). Catalysed by 2-oxo-4-hydroxy-4-carboxy-5-ureidoimidazoline decarboxylase: uraD (EPA93_23275); urate oxidase / 2-oxo-4-hydroxy-4-carboxy-5-ureidoimidazoline decarboxylase: pucL.
(5) (S)-Allantoin <=> Allantoate. (S)-Allantoin + H2O <=> Allantoate (R02425, EC 3.5.2.5). Catalysed by allantoinase: EPA93_23395.
(6) Allantoate <=> Urea. Reaction R02422. No gene is listed for this step.

## Reaction sequence 7 (genes listed for only part of it)
(1) GMP => Guanosine. GMP + H2O <=> Guanosine + Orthophosphate (R01227, EC 3.1.3.5). Catalysed by 5'-nucleotidase: EPA93_04110.
(2) Guanosine <=> Guanine. Guanosine + Orthophosphate <=> Guanine + alpha-D-Ribose 1-phosphate (R02147, EC 2.4.2.1). Catalysed by purine-nucleoside phosphorylase: EPA93_41170; purine-nucleoside/S-methyl-5'-thioadenosine phosphorylase / adenosine deaminase: pgeF.
(3) Guanine => Xanthine. Reaction R01676. No gene is listed for this step.
(4) Xanthine => Urate. Reaction R02103 (EPA93_27860, EPA93_27855, EPA93_27850), as in step 7 of reaction sequence 1.

## Further reactions
D-Ribose 5-phosphate => 5-Phospho-alpha-D-ribose 1-diphosphate. ATP + D-Ribose 5-phosphate <=> AMP + 5-Phospho-alpha-D-ribose 1-diphosphate (R01049, EC 2.7.6.1). Catalysed by ribose-phosphate pyrophosphokinase: EPA93_24840, EPA93_33770.
1-(5'-Phosphoribosyl)-5-amino-4-imidazolecarboxamide <=> 5-Amino-4-imidazolecarboxyamide. 1-(5'-Phosphoribosyl)-5-amino-4-imidazolecarboxamide + Diphosphate <=> 5-Amino-4-imidazolecarboxyamide + 5-Phospho-alpha-D-ribose 1-diphosphate (R04378, EC 2.4.2.7). Catalysed by adenine phosphoribosyltransferase: EPA93_31115, EPA93_25035.
Adenine => Hypoxanthine. Adenine + H2O <=> Hypoxanthine + Ammonia (R01244, EC 3.5.4.2). Catalysed by adenine deaminase: ade (EPA93_39800).
Hypoxanthine => IMP. IMP + Diphosphate <=> Hypoxanthine + 5-Phospho-alpha-D-ribose 1-diphosphate (R01132, EC 2.4.2.8). Catalysed by hypoxanthine phosphoribosyltransferase: hpt (EPA93_31355).
Adenine <=> Deoxyadenosine. Deoxyadenosine + Orthophosphate <=> Adenine + 2-Deoxy-D-ribose 1-phosphate (R02557, EC 2.4.2.1). Catalysed by purine-nucleoside phosphorylase: EPA93_41170.
dAMP <=> dADP. ATP + dAMP <=> ADP + dADP (R01547, EC 2.7.4.3). Catalysed by adenylate kinase: EPA93_30660.
dAMP <=> Deoxyadenosine. dAMP + H2O <=> Deoxyadenosine + Orthophosphate (R02088, EC 3.1.3.5). Catalysed by 5'-nucleotidase: EPA93_04110.
Deoxyadenosine => Deoxyinosine. Deoxyadenosine + H2O <=> Deoxyinosine + Ammonia (R02556, EC 3.5.4.4). Catalysed by adenosine deaminase: add.
Deoxyinosine <=> Hypoxanthine. Deoxyinosine + Orthophosphate <=> Hypoxanthine + 2-Deoxy-D-ribose 1-phosphate (R02748, EC 2.4.2.1). Catalysed by purine-nucleoside phosphorylase: EPA93_41170.
AMP <=> Adenine. AMP + Diphosphate <=> Adenine + 5-Phospho-alpha-D-ribose 1-diphosphate (R00190, EC 2.4.2.7). Catalysed by adenine phosphoribosyltransferase: EPA93_31115, EPA93_25035.
Adenosine <=> Adenine. Adenosine + Orthophosphate <=> Adenine + alpha-D-Ribose 1-phosphate (R01561, EC 2.4.2.1). Catalysed by purine-nucleoside phosphorylase: EPA93_41170; purine-nucleoside/S-methyl-5'-thioadenosine phosphorylase / adenosine deaminase: pgeF.
Xanthine => Xanthosine 5'-phosphate. Xanthosine 5'-phosphate + Diphosphate <=> Xanthine + 5-Phospho-alpha-D-ribose 1-diphosphate (R02142, EC 2.4.2.8). Catalysed by hypoxanthine phosphoribosyltransferase: hpt.
Xanthosine 5'-phosphate => Xanthosine. Xanthosine 5'-phosphate + H2O <=> Xanthosine + Orthophosphate (R02719, EC 3.1.3.5). Catalysed by 5'-nucleotidase: EPA93_04110.
Xanthosine <=> Xanthine. Xanthosine + Orthophosphate <=> Xanthine + alpha-D-Ribose 1-phosphate (R02297, EC 2.4.2.1). Catalysed by purine-nucleoside phosphorylase: EPA93_41170.
Allantoate => (S)-Ureidoglycine. Allantoate + H2O <=> (S)-Ureidoglycine + Ammonia + CO2 (R02423, EC 3.5.3.9). Catalysed by allantoate deiminase: EPA93_23390.
Carbamoyl phosphate => HCO3- + Ammonia. ATP + Ammonia + HCO3- <=> ADP + Carbamoyl phosphate + H2O (R00150, EC 2.7.2.2). Catalysed by carbamate kinase: arcC (EPA93_45030).
ADP => P1,P4-Bis(5'-adenosyl)tetraphosphate. ADP + ATP <=> Orthophosphate + P1,P4-Bis(5'-adenosyl)tetraphosphate (R00126, EC 2.7.7.53). Catalysed by ATP adenylyltransferase: EPA93_30135, EPA93_15810.
ATP => ADP. ATP + H2O <=> ADP + Orthophosphate (R00086, EC 3.6.1.15). Catalysed by nucleoside-triphosphatase: EPA93_36085.
ATP => 3',5'-Cyclic AMP. ATP <=> 3',5'-Cyclic AMP + Diphosphate (R00089, EC 4.6.1.1). Catalysed by adenylate cyclase: EPA93_42155; adenylate cyclase, class 2: EPA93_35600, EPA93_20510.
3',5'-Cyclic AMP => AMP. 3',5'-Cyclic AMP + H2O <=> AMP (R00191, EC 3.1.4.53). Catalysed by 3',5'-cyclic-AMP phosphodiesterase: EPA93_35680.
Guanine => GMP. GMP + Diphosphate <=> Guanine + 5-Phospho-alpha-D-ribose 1-diphosphate (R01229, EC 2.4.2.8). Catalysed by hypoxanthine phosphoribosyltransferase: hpt.
dGTP => dGMP. dGTP + H2O <=> dGMP + Diphosphate (R01855, EC 3.6.1.-). Catalysed by XTP/dITP diphosphohydrolase: EPA93_15840, EPA93_42545.
dGMP <=> Deoxyguanosine. dGMP + H2O <=> Deoxyguanosine + Orthophosphate (R01968, EC 3.1.3.5). Catalysed by 5'-nucleotidase: EPA93_04110.
dGMP <=> dGDP. ATP + dGMP <=> ADP + dGDP (R02090, EC 2.7.4.8). Catalysed by guanylate kinase: EPA93_41705.
N6-Succino-2-amino-2'-deoxyadenylate => dZMP. N6-Succino-2-amino-2'-deoxyadenylate <=> dZMP + Fumarate (R12851, EC 4.3.2.2). Catalysed by adenylosuccinate lyase: EPA93_39720.
dZMP => dZDP. dZMP + ATP <=> dZDP + ADP (R12852, EC 2.7.4.8). Catalysed by guanylate kinase: EPA93_41705.
dZDP => dZTP. dZDP + ATP <=> dZTP + ADP (R12853, EC 2.7.4.6). Catalysed by nucleoside-diphosphate kinase: EPA93_46705.
Deoxyguanosine <=> Guanine. Deoxyguanosine + Orthophosphate <=> Guanine + 2-Deoxy-D-ribose 1-phosphate (R01969, EC 2.4.2.1). Catalysed by purine-nucleoside phosphorylase: EPA93_41170.
GTP => Guanosine 3'-diphosphate 5'-triphosphate. ATP + GTP <=> AMP + Guanosine 3'-diphosphate 5'-triphosphate (R00429, EC 2.7.6.5). Catalysed by GTP diphosphokinase / guanosine-3',5'-bis(diphosphate) 3'-diphosphatase: EPA93_36345, EPA93_36350.
Guanosine 3'-diphosphate 5'-triphosphate <=> Guanosine 3',5'-bis(diphosphate). Guanosine 3'-diphosphate 5'-triphosphate + H2O <=> Guanosine 3',5'-bis(diphosphate) + Orthophosphate (R03409, EC 3.6.1.11, 3.6.1.40). Catalysed by exopolyphosphatase / guanosine-5'-triphosphate,3'-diphosphate pyrophosphatase: EPA93_24185.
Guanosine 3',5'-bis(diphosphate) <=> GDP. Guanosine 3',5'-bis(diphosphate) + H2O <=> GDP + Diphosphate (R00336, EC 3.1.7.2). Catalysed by GTP diphosphokinase / guanosine-3',5'-bis(diphosphate) 3'-diphosphatase: EPA93_36345, EPA93_36350.
GTP => 3',5'-Cyclic GMP. GTP <=> 3',5'-Cyclic GMP + Diphosphate (R00434, EC 4.6.1.1). Catalysed by adenylate cyclase: EPA93_42155; adenylate cyclase, class 2: EPA93_35600, EPA93_20510.
IDP <=> ITP. ATP + IDP <=> ADP + ITP (R00722, EC 2.7.4.6). Catalysed by nucleoside-diphosphate kinase: EPA93_46705.
ITP => IMP. ITP + H2O <=> IMP + Diphosphate (R00720, EC 3.6.1.66). Catalysed by XTP/dITP diphosphohydrolase: EPA93_15840, EPA93_42545.
ADP-ribose => D-Ribose 5-phosphate. ADP-ribose + H2O <=> AMP + D-Ribose 5-phosphate (R01054, EC 3.6.1.13, 3.6.1.-). Catalysed by ADP-ribose diphosphatase: EPA93_32715.
alpha-D-Ribose 1-phosphate <=> D-Ribose 5-phosphate (R01057, EC 5.4.2.7). Catalysed by phosphopentomutase: EPA93_42260.
XTP => Xanthosine 5'-phosphate. XTP + H2O <=> Xanthosine 5'-phosphate + Diphosphate (R02720, EC 3.6.1.66). Catalysed by XTP/dITP diphosphohydrolase: EPA93_15840, EPA93_42545.
dIDP <=> dITP. ATP + dIDP <=> ADP + dITP (R03530, EC 2.7.4.6). Catalysed by nucleoside-diphosphate kinase: EPA93_46705.
dITP => 2'-Deoxyinosine 5'-phosphate. dITP + H2O <=> 2'-Deoxyinosine 5'-phosphate + Diphosphate (R03531, EC 3.6.1.66). Catalysed by XTP/dITP diphosphohydrolase: EPA93_15840, EPA93_42545.
Sulfate => Adenylyl sulfate. ATP + Sulfate <=> Diphosphate + Adenylyl sulfate (R00529, EC 2.7.7.4). Catalysed by sulfate adenylyltransferase: sat (EPA93_37985).
Adenylyl sulfate => 3'-Phosphoadenylyl sulfate. ATP + Adenylyl sulfate <=> ADP + 3'-Phosphoadenylyl sulfate (R00509, EC 2.7.1.25). Catalysed by adenylylsulfate kinase: cysC (EPA93_19555), EPA93_19870, cysC (EPA93_37980).
Adenylyl sulfate => P1,P4-Bis(5'-adenosyl)tetraphosphate. Adenylyl sulfate + ATP <=> Sulfate + P1,P4-Bis(5'-adenosyl)tetraphosphate (R01618, EC 2.7.7.53). Catalysed by ATP adenylyltransferase: EPA93_30135, EPA93_15810.

Name of this pathway: Purine metabolism - Ktedonosporobacter rubrisoli
KEGG pathway kbs00230
Class: Metabolism > Nucleotide metabolism

## Modules complete in this genome
Adenine ribonucleotide biosynthesis, IMP => ADP,ATP (M00049)
Guanine ribonucleotide biosynthesis, IMP => GDP,GTP (M00050)
Deoxyribonucleotide biosynthesis, ADP/GDP/CDP/UDP => dATP/dGTP/dCTP/dUTP (M00053)
PRPP biosynthesis, ribose-5P => PRPP (M00005)
Adenine ribonucleotide degradation, AMP => Urate (M00958)
